A KEGG organism pathway
Organism: Fibrella aestuarina (Prokaryotes > Bacteria > Bacteroidota > Fibrella)
The steps and any description are KEGG's general ones. This genome's genes are matched to them by orthology.

Reaction sequence 1
1) L-Methionine => S-Adenosyl-L-methionine. Orthophosphate + Diphosphate + S-Adenosyl-L-methionine <=> ATP + L-Methionine + H2O (R00177, EC 2.5.1.6). Catalysed by S-adenosylmethionine synthetase: FAES_4441.
2) S-Adenosyl-L-methionine => S-Adenosyl-L-homocysteine. S-Adenosyl-L-methionine + DNA cytosine <=> S-Adenosyl-L-homocysteine + 5-Methylcytosine in DNA (R04858, EC 2.1.1.37). Catalysed by DNA (cytosine-5)-methyltransferase 1: FAES_1856, FAES_4047.
3) S-Adenosyl-L-homocysteine => L-Homocysteine. S-Adenosyl-L-homocysteine + H2O <=> Adenosine + L-Homocysteine (R00192, EC 3.13.2.1). Catalysed by adenosylhomocysteinase: FAES_5273.
4) L-Serine + L-Homocysteine => L-Cystathionine. L-Serine + L-Homocysteine <=> L-Cystathionine + H2O (R01290, EC 4.2.1.22). Catalysed by cystathionine beta-synthase: FAES_3839.

Reaction sequence 2 (genes listed for only part of it)
1) Tetrahydrofolate <=> 5,10-Methylenetetrahydrofolate. 5,10-Methylenetetrahydrofolate + Glycine + H2O <=> Tetrahydrofolate + L-Serine (R00945, EC 2.1.2.1). Catalysed by glycine hydroxymethyltransferase: FAES_1241.
2) 5,10-Methylenetetrahydrofolate <=> 5,10-Methenyltetrahydrofolate. 5,10-Methylenetetrahydrofolate + NADP+ <=> 5,10-Methenyltetrahydrofolate + NADPH (R01220, EC 1.5.1.5). Catalysed by methylenetetrahydrofolate dehydrogenase (NADP+) / methenyltetrahydrofolate cyclohydrolase: FAES_2775.
3) 5,10-Methenyltetrahydrofolate <=> 10-Formyltetrahydrofolate. 5,10-Methenyltetrahydrofolate + H2O <=> 10-Formyltetrahydrofolate + H+ (R01655, EC 3.5.4.9). Catalysed by methylenetetrahydrofolate dehydrogenase (NADP+) / methenyltetrahydrofolate cyclohydrolase: FAES_2775.
4) 10-Formyltetrahydrofolate <=> Tetrahydrofolate. Reaction R00943. No gene is listed for this step.

Further reactions
L-Cystathionine => L-Cysteine. L-Cystathionine + H2O <=> L-Cysteine + Ammonia + 2-Oxobutanoate (R01001, EC 4.4.1.1). Catalysed by cystathionine gamma-lyase: FAES_2845.
5-Methyltetrahydrofolate <=> Tetrahydrofolate. 5-Methyltetrahydrofolate + L-Homocysteine <=> Tetrahydrofolate + L-Methionine (R00946, EC 2.1.1.13). Catalysed by 5-methyltetrahydrofolate--homocysteine methyltransferase: FAES_5383.
Tetrahydrofolate <=> 5,10-Methylenetetrahydrofolate. [Protein]-S8-aminomethyldihydrolipoyllysine + Tetrahydrofolate <=> Dihydrolipoylprotein + 5,10-Methylenetetrahydrofolate + Ammonia (R04125, EC 2.1.2.10). Catalysed by glycine cleavage system T protein (aminomethyltransferase): FAES_0028.
5,10-Methylenetetrahydrofolate <=> Dihydrofolate. dUMP + 5,10-Methylenetetrahydrofolate <=> Dihydrofolate + dTMP (R02101, EC 2.1.1.45). Catalysed by thymidylate synthase: FAES_2145.
Dihydrofolate <=> Tetrahydrofolate. Tetrahydrofolate + NAD+ <=> Dihydrofolate + NADH + H+ (R00936, EC 1.5.1.3). Catalysed by dihydrofolate reductase: FAES_0678.
Dihydrofolate <=> Tetrahydrofolate. Tetrahydrofolate + NADP+ <=> Dihydrofolate + NADPH + H+ (R00939, EC 1.5.1.3). Catalysed by dihydrofolate reductase: FAES_0678.
5,10-Methylenetetrahydrofolate => 5-Methyltetrahydrofolate. 5-Methyltetrahydrofolate + NAD+ <=> 5,10-Methylenetetrahydrofolate + NADH + H+ (R07168, EC 1.5.1.54). Catalysed by methylenetetrahydrofolate reductase (NADH): FAES_3703.
5,10-Methenyltetrahydrofolate => Folinic acid. Folinic acid <=> 5,10-Methenyltetrahydrofolate + H2O (R02300, EC 2.1.2.10). Catalysed by glycine cleavage system T protein (aminomethyltransferase): FAES_0028.
Folinic acid => 5,10-Methenyltetrahydrofolate. ATP + Folinic acid + H+ <=> ADP + Orthophosphate + 5,10-Methenyltetrahydrofolate (R02301, EC 6.3.3.2). Catalysed by 5-formyltetrahydrofolate cyclo-ligase: ygfA (FAES_0564).
5,10-Methenyltetrahydrofolate => Tetrahydrofolate. 5'-Phosphoribosylglycinamide + 5,10-Methenyltetrahydrofolate + H2O <=> 5'-Phosphoribosyl-N-formylglycinamide + Tetrahydrofolate (R04326, EC 2.1.2.2). Catalysed by phosphoribosylglycinamide formyltransferase 1: purN (FAES_1348).
10-Formyltetrahydrofolate => Tetrahydrofolate. 10-Formyltetrahydrofolate + H2O <=> Formate + Tetrahydrofolate (R00944, EC 3.5.1.10). Catalysed by formyltetrahydrofolate deformylase: FAES_1226.
10-Formyltetrahydrofolate <=> Tetrahydrofolate. 10-Formyltetrahydrofolate + 5'-Phosphoribosylglycinamide <=> Tetrahydrofolate + 5'-Phosphoribosyl-N-formylglycinamide (R04325, EC 2.1.2.2). Catalysed by phosphoribosylglycinamide formyltransferase 1: purN.
10-Formyltetrahydrofolate <=> Tetrahydrofolate. 10-Formyltetrahydrofolate + 1-(5'-Phosphoribosyl)-5-amino-4-imidazolecarboxamide <=> Tetrahydrofolate + 1-(5'-Phosphoribosyl)-5-formamido-4-imidazolecarboxamide (R04560, EC 2.1.2.3). Catalysed by phosphoribosylaminoimidazolecarboxamide formyltransferase / IMP cyclohydrolase: FAES_0239.
Folate => Tetrahydrofolate. Tetrahydrofolate + 2 NAD+ <=> Folate + 2 NADH + 2 H+ (R00937, EC 1.5.1.3). Catalysed by dihydrofolate reductase: FAES_0678.
Folate => Tetrahydrofolate. Tetrahydrofolate + 2 NADP+ <=> Folate + 2 NADPH + 2 H+ (R00940, EC 1.5.1.3). Catalysed by dihydrofolate reductase: FAES_0678.
Folate <=> Dihydrofolate. Dihydrofolate + NAD+ <=> Folate + NADH + H+ (R02235, EC 1.5.1.3). Catalysed by dihydrofolate reductase: FAES_0678.
Folate <=> Dihydrofolate. Dihydrofolate + NADP+ <=> Folate + NADPH + H+ (R02236, EC 1.5.1.3). Catalysed by dihydrofolate reductase: FAES_0678.

Other genes on the map
FAES_5349: glycine dehydrogenase [K00281; EC 1.4.4.2]
FAES_1037: dihydrolipoamide dehydrogenase [K00382; EC 1.8.1.4]
FAES_1864: dihydrolipoamide dehydrogenase [K00382; EC 1.8.1.4]
FAES_4573: glycine cleavage system H protein [K02437]

This pathway is One carbon pool by folate - Fibrella aestuarina.
KEGG pathway fae00670
Class: Metabolism > Metabolism of cofactors and vitamins

Modules complete in this genome
Tetrahydrofolate biosynthesis, GTP => THF (M00126)
Methionine degradation (M00035)
Cysteine biosynthesis, homocysteine + serine => cysteine (M00338)
Glycine cleavage system (M00621)
